Coenzyme F0 biosynthesis in Actinocorallia herbida

Class: Cofactor biosynthesis. Proteins placed by automatic annotation (unreviewed entries).

Member: 5-amino-6-(D-ribitylamino)uracil--L-tyrosine 4-hydroxyphenyl transferase (EC 2.5.1.147); 7,8-didemethyl-8-hydroxy-5-deazariboflavin synthase (EC 4.3.1.32). Genes: EDD29_7745 (A0A3N1D915)
  5-amino-6-(D-ribitylamino)uracil + L-tyrosine + S-adenosyl-L-methionine = 5-amino-5-(4-hydroxybenzyl)-6-(D-ribitylimino)-5,6-dihydrouracil + 2-iminoacetate + 5'-deoxyadenosine + L-methionine + H(+) [RHEA:55200]
  5-amino-5-(4-hydroxybenzyl)-6-(D-ribitylimino)-5,6-dihydrouracil + S-adenosyl-L-methionine = 7,8-didemethyl-8-hydroxy-5-deazariboflavin + 5'-deoxyadenosine + L-methionine + NH4(+) + H(+) [RHEA:55204]
